Exopolysaccharide biosynthesis - Corynebacterium appendicis
KEGG pathway capp00543
Organism: Corynebacterium appendicis (Prokaryotes > Bacteria > Actinomycetota > Corynebacterium)
Genes are placed on KEGG's reference pathway by orthology. The organism may not use every step.
Class: Metabolism > Glycan biosynthesis and metabolism

Extracellular polysaccharides or exopolysaccharides (EPS) are diverse macromolecules synthesized by microorganisms and secreted into the surrounding environment. Major parts of biofilms for bacterial communities are formed by exopolysaccharides, such as colonic acid, alginate, Psl polysaccharide, poly-N-acetyl-glucosamine and vibrio polysaccharide. Other examples of EPSs include amylovoran and stewartan in plant-pathogenic bacteria, as well as industrially used xanthan.

## Genes
  cysE (CAPP_09430): Serine acetyltransferase [K00640; EC 2.3.1.30]
  wecA (CAPP_04895): Decaprenyl-phosphate N-acetylglucosaminephosphotransferase [K02851; EC 2.7.8.33, 2.7.8.35]
